A KEGG organism pathway
Organism: Limosilactobacillus frumenti (Prokaryotes > Bacteria > Bacilli > Limosilactobacillus)
Genes are placed on KEGG's reference pathway by orthology. The organism may not use every step.

[Reactions]
  L-Aspartate => L-Asparagine. ATP + L-Aspartate + Ammonia <=> AMP + Diphosphate + L-Asparagine (R00483, EC 6.3.1.1). Catalysed by aspartate--ammonia ligase: LF145_08580.
  L-Asparagine => L-Aspartate. L-Asparagine + H2O <=> L-Aspartate + Ammonia (R00485, EC 3.5.1.1). Catalysed by L-asparaginase: LF145_08660.

This pathway is Cyanoamino acid metabolism - Limosilactobacillus frumenti.
KEGG pathway lfn00460
Class: Metabolism > Metabolism of other amino acids
